RNA biosynthesis > RNA polymerase I-dependent transcription > TFIf basal transcription factor heterodimer > small subunit NRPA14
Marchantia polymorpha, MapMan bin assignment (MapMan store resource 538)

Identifier: 15.2.5.1
Parent bin: RNA biosynthesis > RNA polymerase I-dependent transcription > TFIf basal transcription factor heterodimer

Genes assigned to this bin (1):
- mapoly0002s0141
